L-lysine biosynthesis via DAP pathway in Nostoc edaphicum CCNP1411

Class: Amino-acid biosynthesis. Proteins placed by automatic annotation (unreviewed entries).

Sub-pathway: (S)-tetrahydrodipicolinate from L-aspartate
Step 1 of 4: aspartate kinase (EC 2.7.2.4). Genes: HUN01_19110 (A0A7D7QNG6)
  L-aspartate + ATP = 4-phospho-L-aspartate + ADP [RHEA:23776]
Step 2 of 4: aspartate-semialdehyde dehydrogenase (EC 1.2.1.11). Genes: asd (HUN01_21430, A0A7D7LEB4)
  L-aspartate 4-semialdehyde + phosphate + NADP(+) = 4-phospho-L-aspartate + NADPH + H(+) [RHEA:24284]
Step 3 of 4: 4-hydroxy-tetrahydrodipicolinate synthase (EC 4.3.3.7). Genes: dapA (HUN01_21425, A0A7D7LIJ3)
  L-aspartate 4-semialdehyde + pyruvate = (2S,4S)-4-hydroxy-2,3,4,5-tetrahydrodipicolinate + H2O + H(+) [RHEA:34171]
Step 4 of 4: 4-hydroxy-tetrahydrodipicolinate reductase (EC 1.17.1.8). Genes: dapB (HUN01_08665, A0A7D7R1N5)
  (S)-2,3,4,5-tetrahydrodipicolinate + NADP(+) + H2O = (2S,4S)-4-hydroxy-2,3,4,5-tetrahydrodipicolinate + NADPH + H(+) [RHEA:35331]
  (S)-2,3,4,5-tetrahydrodipicolinate + NAD(+) + H2O = (2S,4S)-4-hydroxy-2,3,4,5-tetrahydrodipicolinate + NADH + H(+) [RHEA:35323]

Sub-pathway: LL-2,6-diaminopimelate from (S)-tetrahydrodipicolinate (aminotransferase route)
Step 1 of 1: LL-diaminopimelate aminotransferase (EC 2.6.1.83). Genes: dapL (HUN01_14015, A0A7D7Q9Y2)
  (2S,6S)-2,6-diaminopimelate + 2-oxoglutarate = (S)-2,3,4,5-tetrahydrodipicolinate + L-glutamate + H2O + H(+) [RHEA:23988]

Sub-pathway: DL-2,6-diaminopimelate from LL-2,6-diaminopimelate
Step 1 of 1: diaminopimelate epimerase (EC 5.1.1.7). Genes: dapF (HUN01_19150, A0A7D7LBZ4)
  (2S,6S)-2,6-diaminopimelate = meso-2,6-diaminopimelate [RHEA:15393]

Sub-pathway: L-lysine from DL-2,6-diaminopimelate
Step 1 of 1: diaminopimelate decarboxylase (EC 4.1.1.20). Genes: lysA (HUN01_18145, A0A7D7LHR3)
  meso-2,6-diaminopimelate + H(+) = L-lysine + CO2 [RHEA:15101]
